Metabolic network bigg_iYL1228 of Klebsiella pneumoniae subsp. pneumoniae (strain ATCC 700721 / MGH 78578): one group of reactions.

- Heptosyltransferase I (LPS core synthesis) (HEPT1): ADP-L-glycero-beta-D-manno-heptose + alpha-Kdo-(2->4)-alpha-Kdo-(2->6)-lipid A (E. coli) => ADP + H(+) + L-alpha-D-Hep-(1->5)-[alpha-Kdo-(2->4)]-alpha-Kdo-(2->6)-lipid A (E. coli) [cytoplasm]. Genes: KPN_03965
- Nicotinate-nucleotide dimethylbenzimidazole phosphoribosyltransferase (NNDMBRT): nicotinate beta-D-ribonucleotide + 5,6-dimethylbenzimidazole => alpha-ribazole 5'-phosphate + H(+) + nicotinate [cytoplasm]. Genes: KPN_02463 or KPN_03182
- Purine-nucleoside phosphorylase (Inosine) (PUNP5): alpha-D-ribose 1-phosphate + hypoxanthine <=> inosine + phosphate [cytoplasm]. Genes: KPN_04840
- Purine-nucleoside phosphorylase (Adenosine) (PUNP1): alpha-D-ribose 1-phosphate + adenine <=> adenosine + phosphate [cytoplasm]. Genes: KPN_04840
- 1,4-alpha-glucan branching enzyme (glycogen -> bglycogen) (GLBRAN2/GLDBRAN2): alpha-maltotetraose <=> Branching glycogen [cytoplasm]. Genes: KPN78578_37610 or KPN78578_37600
- Glycogen phosphorylase (GLCP2): Branching glycogen + phosphate => D-glucopyranose 1-phosphate [cytoplasm]. Genes: KPN_03787 or KPN_03794
- Glycogen synthase (ADPGlc) (GLCS1): ADP-alpha-D-glucose => ADP + alpha-maltotetraose [cytoplasm]. Genes: KPN78578_37580
- Guanine phosphoribosyltransferase (GUAPRT): 5-phospho-alpha-D-ribose 1-diphosphate + guanine => GMP + diphosphate [cytoplasm]. Genes: KPN_00133 or KPN78578_02420
- Hypoxanthine phosphoribosyltransferase (Hypoxanthine) (HXPRT): 5-phospho-alpha-D-ribose 1-diphosphate + hypoxanthine => IMP + diphosphate [cytoplasm]. Genes: KPN_00133 or KPN78578_02420
- Lipid A disaccaride synthase (LPADSS): UDP-2-N,3-O-bis[(3R)-3-hydroxytetradecanoyl]-alpha-D-glucosamine + 2-N,3-O-bis[(3R)-3-hydroxytetradecanoyl]-alpha-D-glucosaminyl 1-phosphate => UDP + lipid A disaccharide (E. coli) + H(+) [cytoplasm]. Genes: KPN78578_01940
- Maltodextrin phosphorylase (maltopentaose) (MLTP1): alpha-maltopentaose + phosphate <=> alpha-maltotetraose + D-glucopyranose 1-phosphate [cytoplasm]. Genes: KPN_03787
- Maltodextrin phosphorylase (maltohexaose) (MLTP2): alpha-maltopentaose + D-glucopyranose 1-phosphate <=> alpha-maltohexaose + phosphate [cytoplasm]. Genes: KPN_03787
- Maltodextrin phosphorylase (maltoheptaose) (MLTP3): alpha-maltoheptaose + phosphate <=> alpha-maltohexaose + D-glucopyranose 1-phosphate [cytoplasm]. Genes: KPN_03787
- Purine-nucleoside phosphorylase (Deoxyadenosine) (PUNP2): 2-deoxy-alpha-D-ribose 1-phosphate + adenine <=> 2'-deoxyadenosine + phosphate [cytoplasm]. Genes: KPN_04840
- Purine-nucleoside phosphorylase (Guanosine) (PUNP3): alpha-D-ribose 1-phosphate + guanine <=> guanosine + phosphate [cytoplasm]. Genes: KPN_04840
- Purine-nucleoside phosphorylase (Deoxyguanosine) (PUNP4): 2-deoxy-alpha-D-ribose 1-phosphate + guanine <=> 2'-deoxyguanosine + phosphate [cytoplasm]. Genes: KPN_04840
- Purine-nucleoside phosphorylase (Deoxyinosine) (PUNP6): 2-deoxy-alpha-D-ribose 1-phosphate + hypoxanthine <=> 2'-deoxyinosine + phosphate [cytoplasm]. Genes: KPN_04840
- Triphosphoribosyl-dephospho-CoA synthase (TPRDCOAS): 3'-dephospho-CoA + ATP => adenine + 2'-(5''-triphospho-alpha-D-ribosyl)-3'-dephospho-CoA [cytoplasm]. Genes: KPN_00038
- UDP-N-acetylglucosamine-N-acetylmuramyl-(pentapeptide)pyrophosphoryl-undecaprenol N-acetylglucosamine transferase (UAGPT3): UDP-N-acetyl-alpha-D-glucosamine + Undecaprenyl-diphospho-N-acetylmuramoyl-L-alanyl-D-glutamyl-meso-2,6-diaminopimeloyl-D-alanyl-D-alanine => UDP + H(+) + Undecaprenyl-diphospho-N-acetylmuramoyl-(N-acetylglucosamine)-L-ala-D-glu-meso-2,6-diaminopimeloyl-D-ala-D-ala [cytoplasm]. Genes: KPN78578_00930
- DTDP-N-4-acetamido-4,6-dideoxy-D-galactose transferase (AADDGT): dTDP-4-acetamido-4,6-dideoxy-alpha-D-galactose + Undecaprenyl-diphospho-N-acetylglucosamine-N-acetylmannosaminuronate => Undecaprenyl-diphospho N-acetylglucosamine-N-acetylmannosaminuronate-N-acetamido-4,6-dideoxy-D-galactose + dTDP + H(+) [cytoplasm]. Genes: KPN_04294
- ATP phosphoribosyltransferase (ATPPRT): 5-phospho-alpha-D-ribose 1-diphosphate + ATP + 3 H(+) => diphosphate + 1-(5-Phosphoribosyl)-ATP [cytoplasm]. Genes: KPN78578_24320
- Glutamine phosphoribosyldiphosphate amidotransferase (GLUPRT): 5-phospho-alpha-D-ribose 1-diphosphate + L-glutamine + H2O => diphosphate + 5-phospho-beta-D-ribosylamine + L-glutamate [cytoplasm]. Genes: KPN_02702
- Nicotinate-nucleotide diphosphorylase (carboxylating) (NNDPR): 5-phospho-alpha-D-ribose 1-diphosphate + 2 H(+) + quinolinate => nicotinate beta-D-ribonucleotide + diphosphate + CO2 [cytoplasm]. Genes: KPN_00111
- Orotate phosphoribosyltransferase (ORPT): orotidine 5'-phosphate + diphosphate <=> 5-phospho-alpha-D-ribose 1-diphosphate + orotate [cytoplasm]. Genes: KPN78578_39440
- Xanthine phosphoribosyltransferase (XPPT): 5-phospho-alpha-D-ribose 1-diphosphate + xanthine => XMP + diphosphate [cytoplasm]. Genes: KPN78578_02420
- Adenine phosphoribosyltransferase (ADPT): 5-phospho-alpha-D-ribose 1-diphosphate + adenine => diphosphate + AMP [cytoplasm]. Genes: KPN78578_04420
- Anthranilate phosphoribosyltransferase (ANPRT): 5-phospho-alpha-D-ribose 1-diphosphate + anthranilate => diphosphate + N-(5-phospho-beta-D-ribosyl)anthranilate [cytoplasm]. Genes: KPN_01256
- Pyrimidine-nucleoside phosphorylase (uracil) (PYNP2r): uridine + phosphate <=> alpha-D-ribose 1-phosphate + uracil [cytoplasm]. Genes: KPN_04327
- 3-deoxy-D-manno-octulosonic acid transferase (MOAT): CMP-3-deoxy-alpha-D-manno-octulosonic acid + lipid IVA (E. coli) => alpha-Kdo-(2->6)-lipid IVA (E. coli) + CMP + H(+) [cytoplasm]. Genes: KPN_03972
- 3-deoxy-D-manno-octulosonic acid transferase (MOAT2): alpha-Kdo-(2->6)-lipid IVA (E. coli) + CMP-3-deoxy-alpha-D-manno-octulosonic acid => CMP + alpha-Kdo-(2->4)-alpha-Kdo-(2->6)-lipid IVA (E. coli) + H(+) [cytoplasm]. Genes: KPN_03972
- Thymidine phosphorylase (TMDPP): 2-deoxy-alpha-D-ribose 1-phosphate + thymine <=> thymidine + phosphate [cytoplasm]. Genes: KPN78578_47570
- UDP-N-acetyl-D-mannosaminuronic acid transferase (ACMAMUT): UDP-N-acetyl-alpha-D-mannosaminouronate + Undecaprenyl diphospho N-acetyl-glucosamine => UDP + Undecaprenyl-diphospho-N-acetylglucosamine-N-acetylmannosaminuronate + H(+) [cytoplasm]. Genes: KPN78578_42430
- Amylomaltase (maltohexaose) (AMALT4): alpha-maltohexaose + D-maltose => alpha-maltoheptaose + D-glucose [cytoplasm]. Genes: KPN_03786
- Deoxyuridine phosphorylase (DURIPP): 2-deoxy-alpha-D-ribose 1-phosphate + uracil <=> 2'-deoxyuridine + phosphate [cytoplasm]. Genes: KPN_04840 or KPN78578_47570
- Alpha,alpha-trehalose-phosphate synthase (UDP-forming) (TRE6PS): D-glucose 6-phosphate + UDP-alpha-D-glucose => UDP + alpha,alpha-trehalose 6-phosphate + H(+) [cytoplasm]. Genes: KPN78578_23570
- Amylomaltase (maltotriose) (AMALT1): D-maltose + alpha-maltotriose => D-glucose + alpha-maltotetraose [cytoplasm]. Genes: KPN_03786
- Amylomaltase (maltotetraose) (AMALT2): D-maltose + alpha-maltotetraose => alpha-maltopentaose + D-glucose [cytoplasm]. Genes: KPN_03786
- Amylomaltase (maltopentaose) (AMALT3): alpha-maltopentaose + D-maltose => alpha-maltohexaose + D-glucose [cytoplasm]. Genes: KPN_03786
- Heptosyltransferase II (LPS core synthesis) (HEPT2): ADP-L-glycero-beta-D-manno-heptose + L-alpha-D-Hep-(1->5)-[alpha-Kdo-(2->4)]-alpha-Kdo-(2->6)-lipid A (E. coli) => ADP + Heptosyl-heptosyl-kdo2-lipidA + H(+) [cytoplasm]. Genes: KPN_03964
- Uracil phosphoribosyltransferase (UPPRT): 5-phospho-alpha-D-ribose 1-diphosphate + uracil => diphosphate + UMP [cytoplasm]. Genes: KPN78578_27700

Group: Transferases: glycosyltransferases (EC 2.4)
